A KEGG organism pathway
Organism: Pseudomonas fulva (Prokaryotes > Bacteria > other Gammaproteobacteria > Pseudomonas)
The steps and any description are KEGG's general ones. This genome's genes are matched to them by orthology.

## Interactions and regulation (reference wiring, genes placed by orthology)
  Sulfate/Thiosulfate is linked to the complex of Psefu_4261 [cysA] + Psefu_2403 [cysW]/Psefu_4260 [cysW] + Psefu_2404 [cysU]/Psefu_4259 [cysU] + Psefu_2405 [cysP] (relation type not given).
  Orthophosphate is linked to the complex of Psefu_0195 [pstB]/Psefu_1799 [pstB] + Psefu_0194 [pstA]/Psefu_1798 [pstA] + Psefu_0193 [pstC]/Psefu_1797 [pstC] + Psefu_0192 [pstS]/Psefu_2521 [pstS]/Psefu_1796 [pstS] (relation type not given).
  Nitrate/Nitrite/Cyanate is linked to the complex of Psefu_3359 [nrtC] + Psefu_3358 [nrtB] + Psefu_3357 [nrtA] (relation type not given).
  Orthophosphoric monoester is linked to the complex of Psefu_1576 [phnC] + Psefu_1574 [phnE]/Psefu_1575 [phnE] + Psefu_1577 [phnD] (relation type not given).
  Taurine is linked to the complex of Psefu_0229 [tauB] + Psefu_0230 [tauC] + Psefu_0228 [tauA] (relation type not given).
  Alkanesulfonate is linked to the complex of Psefu_4126 [ssuB] group (Psefu_4126 [ssuB], Psefu_2461 [ssuB], Psefu_2409 [ssuB], Psefu_1296 [ssuB]) + Psefu_4127 [ssuC] group (Psefu_4127 [ssuC], Psefu_2462 [ssuC], Psefu_2408 [ssuC], Psefu_1297 [ssuC]) + Psefu_2463 [ssuA] group (Psefu_2463 [ssuA], Psefu_4129 [ssuA], Psefu_2465 [ssuA], Psefu_2407 [ssuA], Psefu_2410 [ssuA], Psefu_1298 [ssuA]) (relation type not given).
  L-Glutamate/L-Aspartate is linked to the complex of Psefu_4387 [gltL] + Psefu_4385 [gltJ] + Psefu_4386 [gltK] + Psefu_4384 [gltI] (relation type not given).
  Fe3+ is linked to the complex of Psefu_3218 [afuC] + Psefu_0500 [afuB]/Psefu_1387 [afuB] + Psefu_0499 [afuA]/Psefu_1386 [afuA] (relation type not given).
  Molybdate is linked to the complex of Psefu_4254 [modC] + Psefu_4253 [modB] + Psefu_4252 [modA] (relation type not given).
  L-Cystine is linked to the complex of Psefu_2416 [tcyC] + Psefu_2415 [tcyB] + Psefu_2414 [tcyA] (relation type not given).
  L-Amino acid is linked to the complex of Psefu_1067 [aapP] + Psefu_1066 [aapM] + Psefu_1065 [aapQ] + Psefu_1064 [aapJ] (relation type not given).
  Lipoprotein is linked to the complex of Psefu_2892 [lolD] + Psefu_2891 [lolC_E_F]/Psefu_2893 [lolC_E_F] (relation type not given).
  Putrescine is linked to the complex of Psefu_0369 [potI] + Psefu_0367 [potG] + Psefu_0365 [potF] group (Psefu_0365 [potF], Psefu_0366 [potF], Psefu_1657 [potF], Psefu_1304 [potF], Psefu_2207 [potF]) + Psefu_0368 [potH] (relation type not given).
  L-Arginine/L-Ornithine is linked to the complex of Psefu_2638 [aotP] + Psefu_2640 [aotQ] + Psefu_2639 [aotM] + Psefu_2641 [aotJ] (relation type not given).
  Lipopolysaccharide is linked to the complex of Psefu_3674 [lptB] + Psefu_3316 [lptG] + Psefu_3317 [lptF] (relation type not given).
  Heme is linked to the complex of Psefu_1956 [ccmA] + Psefu_1957 [ccmB] + Psefu_1958 [ccmC] (relation type not given).
  Maltose/Maltodextrin is linked to Psefu_4335 [malK]/Psefu_2066 [msmX] (relation type not given).
  Betaine/Choline/L-Proline is linked to the complex of Psefu_1108 [proV]/Psefu_4248 [proV] + Psefu_1109 [proW]/Psefu_4249 [proW] + Psefu_0032 [proX] group (Psefu_0032 [proX], Psefu_0134 [proX], Psefu_1110 [proX], Psefu_4238 [proX], Psefu_4250 [proX], Psefu_4251 [proX]) (relation type not given).
  Betaine/Choline/L-Proline is linked to the complex of Psefu_0699 [opuA] + Psefu_0696 [opuBD]/Psefu_0698 [opuBD] + Psefu_0697 [opuC] (relation type not given).
  Galactose oligosaccharide/Cyclomaltodextrin/Maltodextrin is linked to Psefu_4335 [malK]/Psefu_2066 [msmX] (relation type not given).
  L-Lysine/L-Arginine/L-Ornithine is linked to the complex of Psefu_0569 [putative lysine/arginine/ornithine/histidine/octopine transport system permease protein] + Psefu_0571 [putative lysine/arginine/ornithine/histidine/octopine transport system ATP-binding protein] + Psefu_0568 [putative lysine/arginine/ornithine/histidine/octopine transport system permease protein] + Psefu_0570 [putative lysine/arginine/ornithine/histidine/octopine transport system substrate-binding protein] (relation type not given).
  L-Valine/L-Leucine/L-Isoleucine is linked to the complex of Psefu_0769 [livF]/Psefu_3210 [livF] + Psefu_0768 [livG]/Psefu_3209 [livG] + Psefu_0767 [livM]/Psefu_3208 [livM] + Psefu_0766 [livH]/Psefu_3207 [livH] + Psefu_0765 [livK] group (Psefu_0765 [livK], Psefu_3206 [livK], Psefu_3749 [livK], Psefu_3257 [livK]) (relation type not given).
  Melibiose/Raffinose/Isomaltotriose is linked to Psefu_2066 [msmX] (relation type not given).
  Mannitol/D-Sorbitol is linked to the complex of Psefu_4335 [malK]/Psefu_2066 [msmX] + Psefu_4336 [smoG] + Psefu_4337 [smoF] + Psefu_4338 [smoE] (relation type not given).
  D-Methionine is linked to the complex of Psefu_2471 [metN]/Psefu_4322 [metN] + Psefu_2472 [metI]/Psefu_4323 [metI] + Psefu_2412 [metQ]/Psefu_2470 [metQ]/Psefu_4324 [metQ] (relation type not given).
  Urea is linked to the complex of Psefu_4079 [urtE]/Psefu_3747 [urtE] + Psefu_4078 [urtD]/Psefu_3746 [urtD] + Psefu_4077 [urtC]/Psefu_3745 [urtC] + Psefu_4076 [urtB]/Psefu_3744 [urtB] + Psefu_4075 [urtA]/Psefu_3743 [urtA] (relation type not given).
  Sucrose/Maltose/alpha,alpha-Trehalose is linked to Psefu_2066 [msmX] (relation type not given).
  Dipeptide/Heme/5-Aminolevulinate is linked to the complex of Psefu_3721 [dppF] + Psefu_3720 [dppD] + Psefu_3719 [dppC] + Psefu_3718 [dppB] + Psefu_3712 [dppA] group (Psefu_3712 [dppA], Psefu_3713 [dppA], Psefu_3716 [dppA], Psefu_3717 [dppA], Psefu_4301 [dppA]) (relation type not given).
  alpha,alpha-Trehalose/Maltose is linked to Psefu_4335 [malK] (relation type not given).
  Cellobiose is linked to Psefu_2066 [msmX] (relation type not given).
  alpha-1,5-L-Arabinobiose/alpha-1,5-L-Arabinotriose/alpha-1,5-L-Arabinotetraose is linked to Psefu_2066 [msmX] (relation type not given).
  Chitobiose is linked to Psefu_2066 [msmX] (relation type not given).
  Phospholipid is linked to the complex of Psefu_3810 [mlaF]/Psefu_3669 [mlaF] + Psefu_3809 [mlaE]/Psefu_3668 [mlaE] + Psefu_3666 [mlaC] + Psefu_3811 [mlaD]/Psefu_3667 [mlaD] + Psefu_3665 [mlaB] (relation type not given).
  Coelichelin/Fe-enterobactin is linked to the complex of Psefu_1492 [fagD] + Psefu_1493 [fepD] + Psefu_1495 [fepC] + Psefu_1494 [fepG] (relation type not given).
  Fe(III)hydroxamate is linked to Psefu_3446 [fhuD] (relation type not given).
  D-Glucose/D-Mannose is linked to the complex of Psefu_2066 [msmX] + Psefu_2065 [gtsC] + Psefu_2064 [gtsB] + Psefu_2063 [gtsA] (relation type not given).
  Zinc cation is linked to the complex of Psefu_1812 [znuC]/Psefu_4319 [znuC] + Psefu_1811 [znuB]/Psefu_4320 [znuB] + Psefu_1813 [znuA]/Psefu_4317 [znuA] (relation type not given).
  AI-2/D-Ribose/D-Xylose is linked to the complex of Psefu_1735 [rbsA] + Psefu_1736 [rbsC] + Psefu_1734 [rbsB] (relation type not given).

## Genes
  Psefu_2405: sulfate ABC transporter, periplasmic sulfate-binding protein [K02048]
  Psefu_4258: sulfate ABC transporter, periplasmic sulfate-binding protein [K23163]
  Psefu_2404: sulfate ABC transporter, inner membrane subunit CysT [K02046]
  Psefu_4259: sulfate ABC transporter, inner membrane subunit CysT [K02046]
  Psefu_2403: sulfate ABC transporter, inner membrane subunit CysW [K02047]
  Psefu_4260: sulfate ABC transporter, inner membrane subunit CysW [K02047]
  Psefu_4261: sulfate ABC transporter, ATPase subunit [K02045; EC 7.3.2.3]
  Psefu_3357: nitrate ABC transporter substrate-binding protein [K15576]
  Psefu_3358: nitrate ABC transporter, inner membrane subunit [K15577]
  Psefu_3359: nitrate ABC transporter, ATPase subunits C and D [K15578; EC 7.3.2.4]
  Psefu_0228: taurine ABC transporter, periplasmic binding protein [K15551]
  Psefu_0230: binding-protein-dependent transport systems inner membrane component [K15552]
  Psefu_0229: Taurine-transporting ATPase [K10831; EC 7.6.2.7]
  Psefu_2463: aliphatic sulfonates family ABC transporter, periplasmic ligand-binding protein [K15553]
  Psefu_4129: aliphatic sulfonates family ABC transporter, periplasmic ligand-binding protein [K15553]
  Psefu_2465: aliphatic sulfonates family ABC transporter, periplasmic ligand-binding protein [K15553]
  Psefu_2407: ABC transporter, periplasmic substrate-binding protein [K15553]
  Psefu_2410: ABC transporter, periplasmic binding protein [K15553]
  Psefu_1298: hypothetical protein [K15553]
  Psefu_4127: binding-protein-dependent transport systems inner membrane component [K15554]
  Psefu_2462: binding-protein-dependent transport systems inner membrane component [K15554]
  Psefu_2408: binding-protein-dependent transport systems inner membrane component [K15554]
  Psefu_1297: binding-protein-dependent transport systems inner membrane component [K15554]
  Psefu_4126: Fe(3+)-transporting ATPase [K15555; EC 7.6.2.14]
  Psefu_2461: Taurine-transporting ATPase [K15555; EC 7.6.2.14]
  Psefu_2409: Taurine-transporting ATPase [K15555; EC 7.6.2.14]
  Psefu_1296: Taurine-transporting ATPase [K15555; EC 7.6.2.14]
  Psefu_4252: molybdenum ABC transporter, periplasmic molybdate-binding protein [K02020]
  Psefu_4253: molybdate ABC transporter, inner membrane subunit [K02018]
  Psefu_4254: molybdate ABC transporter, ATPase subunit [K02017; EC 7.3.2.5]
  Psefu_0499: extracellular solute-binding protein family 1 [K02012]
  Psefu_1386: extracellular solute-binding protein family 1 [K02012]
  Psefu_0500: binding-protein-dependent transport systems inner membrane component [K02011]
  Psefu_1387: binding-protein-dependent transport systems inner membrane component [K02011]
  Psefu_3218: Fe(3+)-transporting ATPase [K02010; EC 7.2.2.7]
  Psefu_0365: extracellular solute-binding protein family 1 [K11073]
  Psefu_0366: extracellular solute-binding protein family 1 [K11073]
  Psefu_1657: extracellular solute-binding protein family 1 [K11073]
  Psefu_1304: extracellular solute-binding protein family 1 [K11073]
  Psefu_2207: extracellular solute-binding protein family 1 [K11073]
  Psefu_0369: binding-protein-dependent transport systems inner membrane component [K11074]
  Psefu_0368: binding-protein-dependent transport systems inner membrane component [K11075]
  Psefu_0367: spermidine/putrescine ABC transporter ATPase subunit [K11076; EC 7.6.2.16]
  Psefu_0032: choline ABC transporter, periplasmic binding protein [K02002]
  Psefu_0134: choline ABC transporter, periplasmic binding protein [K02002]
  Psefu_1110: Substrate-binding region of ABC-type glycine betaine transport system [K02002]
  Psefu_4238: choline ABC transporter, periplasmic binding protein [K02002]
  Psefu_4250: choline ABC transporter, periplasmic binding protein [K02002]
  Psefu_4251: Substrate-binding region of ABC-type glycine betaine transport system [K02002]
  Psefu_1109: binding-protein-dependent transport systems inner membrane component [K02001]
  Psefu_4249: binding-protein-dependent transport systems inner membrane component [K02001]
  Psefu_1108: glycine betaine/L-proline ABC transporter, ATPase subunit [K02000; EC 7.6.2.9]
  Psefu_4248: glycine betaine/L-proline ABC transporter, ATPase subunit [K02000; EC 7.6.2.9]
  Psefu_0697: Substrate-binding region of ABC-type glycine betaine transport system [K05845]
  Psefu_0696: binding-protein-dependent transport systems inner membrane component [K05846]
  Psefu_0698: binding-protein-dependent transport systems inner membrane component [K05846]
  Psefu_0699: glycine betaine/L-proline ABC transporter, ATPase subunit [K05847; EC 7.6.2.9]
  Psefu_4335: Glycerol-3-phosphate-transporting ATPase [K10111; EC 7.5.2.-]
  Psefu_2066: Glycerol-3-phosphate-transporting ATPase [K10112; EC 7.5.2.-]
  Psefu_4338: extracellular solute-binding protein family 1 [K10227]
  Psefu_4337: binding-protein-dependent transport systems inner membrane component [K10228]
  Psefu_4336: binding-protein-dependent transport systems inner membrane component [K10229]
  Psefu_2515: monosaccharide-transporting ATPase [K10546]
  Psefu_2513: inner-membrane translocator [K10547]
  Psefu_2514: Monosaccharide-transporting ATPase [K10548; EC 7.5.2.-]
  Psefu_3666: toluene tolerance family protein [K07323]
  Psefu_3811: Mammalian cell entry related domain protein [K02067]
  Psefu_3667: Mammalian cell entry related domain protein [K02067]
  Psefu_3809: protein of unknown function DUF140 [K02066]
  Psefu_3668: protein of unknown function DUF140 [K02066]
  Psefu_3665: hypothetical protein [K07122]
  Psefu_3810: Fe(3+)-transporting ATPase [K02065]
  Psefu_3669: Sulfate-transporting ATPase [K02065]
  Psefu_2063: extracellular solute-binding protein family 1 [K17315]
  Psefu_2064: binding-protein-dependent transport systems inner membrane component [K17316]
  Psefu_2065: binding-protein-dependent transport systems inner membrane component [K17317]
  Psefu_1734: periplasmic binding protein/LacI transcriptional regulator [K10439]
  Psefu_1736: inner-membrane translocator [K10440]
  Psefu_1735: Monosaccharide-transporting ATPase [K10441; EC 7.5.2.7]
  Psefu_1739: D-ribose pyranase [K06726; EC 5.4.99.62]
  Psefu_0192: phosphate binding protein [K02040]
  Psefu_2521: OmpA/MotB domain protein [K02040]
  Psefu_1796: phosphate ABC transporter, periplasmic phosphate-binding protein [K02040]
  Psefu_0193: binding-protein-dependent transport systems inner membrane component [K02037]
  Psefu_1797: phosphate ABC transporter, inner membrane subunit PstC [K02037]
  Psefu_0194: phosphate ABC transporter, inner membrane subunit PstA [K02038]
  Psefu_1798: phosphate ABC transporter, inner membrane subunit PstA [K02038]
  Psefu_0195: phosphate ABC transporter, ATPase subunit [K02036; EC 7.3.2.1]
  Psefu_1799: phosphate ABC transporter, ATPase subunit [K02036; EC 7.3.2.1]
  Psefu_1577: phosphonate ABC transporter, periplasmic phosphonate-binding protein [K02044]
  Psefu_1574: phosphonate ABC transporter, inner membrane subunit [K02042]
  Psefu_1575: phosphonate ABC transporter, inner membrane subunit [K02042]
  Psefu_1576: Phosphonate-transporting ATPase [K02041; EC 7.3.2.2]
  Psefu_4384: extracellular solute-binding protein family 3 [K10001]
  Psefu_4386: polar amino acid ABC transporter, inner membrane subunit [K10002]
  Psefu_4385: polar amino acid ABC transporter, inner membrane subunit [K10003]
  Psefu_4387: Phosphonate-transporting ATPase [K10004; EC 7.4.2.1]
  Psefu_1064: extracellular solute-binding protein family 3 [K09969]
  Psefu_1065: polar amino acid ABC transporter, inner membrane subunit [K09970]
  Psefu_1066: polar amino acid ABC transporter, inner membrane subunit [K09971]
  Psefu_1067: Phosphonate-transporting ATPase [K09972; EC 7.4.2.1]
  Psefu_2414: extracellular solute-binding protein family 3 [K02424]
  Psefu_2415: polar amino acid ABC transporter, inner membrane subunit [K10009]
  Psefu_2416: Phosphonate-transporting ATPase [K10010; EC 7.4.2.1]
  Psefu_2641: cationic amino acid ABC transporter, periplasmic binding protein [K10022]
  Psefu_2639: polar amino acid ABC transporter, inner membrane subunit [K10023]
  Psefu_2640: polar amino acid ABC transporter, inner membrane subunit [K10024]
  Psefu_2638: Phosphonate-transporting ATPase [K10025; EC 7.4.2.1]
  Psefu_0570: extracellular solute-binding protein family 3 [K23055]
  Psefu_0569: polar amino acid ABC transporter, inner membrane subunit [K23056]
  Psefu_0568: polar amino acid ABC transporter, inner membrane subunit [K23057]
  Psefu_0571: Sulfate-transporting ATPase [K23058; EC 7.4.2.1]
  Psefu_0765: Extracellular ligand-binding receptor [K01999]
  Psefu_3206: Extracellular ligand-binding receptor [K01999]
  Psefu_3749: ABC-type branched-chain amino acid transport systems periplasmic component-like protein [K01999]
  Psefu_3257: Extracellular ligand-binding receptor [K01999]
  Psefu_0766: inner-membrane translocator [K01997]
  Psefu_3207: inner-membrane translocator [K01997]
  Psefu_0767: inner-membrane translocator [K01998]
  Psefu_3208: inner-membrane translocator [K01998]
  Psefu_0768: Monosaccharide-transporting ATPase [K01995]
  Psefu_3209: Monosaccharide-transporting ATPase [K01995]
  Psefu_0769: Polyamine-transporting ATPase [K01996]
  Psefu_3210: Monosaccharide-transporting ATPase [K01996]
  Psefu_2412: NLPA lipoprotein [K02073]
  Psefu_2470: NLPA lipoprotein [K02073]
  Psefu_4324: lipoprotein, YaeC family [K02073]
  Psefu_2472: binding-protein-dependent transport systems inner membrane component [K02072]
  Psefu_4323: binding-protein-dependent transport systems inner membrane component [K02072]
  Psefu_2471: Phosphonate-transporting ATPase [K02071]
  Psefu_4322: Phosphonate-transporting ATPase [K02071]
  Psefu_4075: urea ABC transporter, urea binding protein [K11959]
  Psefu_3743: branched chain amino-acid ABC transporter substrate-binding protein [K11959]
  Psefu_4076: urea ABC transporter, permease protein UrtB [K11960]
  Psefu_3744: inner-membrane translocator [K11960]
  Psefu_4077: urea ABC transporter, permease protein UrtC [K11961]
  Psefu_3745: inner-membrane translocator [K11961]
  Psefu_4078: urea ABC transporter, ATP-binding protein UrtD [K11962]
  Psefu_3746: Monosaccharide-transporting ATPase [K11962]
  Psefu_4079: urea ABC transporter, ATP-binding protein UrtE [K11963]
  Psefu_3747: ABC transporter related protein [K11963]
  Psefu_3712: extracellular solute-binding protein family 5 [K12368]
  Psefu_3713: extracellular solute-binding protein family 5 [K12368]
  Psefu_3716: extracellular solute-binding protein family 5 [K12368]
  Psefu_3717: extracellular solute-binding protein family 5 [K12368]
  Psefu_4301: extracellular solute-binding protein family 5 [K12368]
  Psefu_3718: binding-protein-dependent transport systems inner membrane component [K12369]
  Psefu_3719: binding-protein-dependent transport systems inner membrane component [K12370]
  Psefu_3720: oligopeptide/dipeptide ABC transporter, ATPase subunit [K12371]
  Psefu_3721: oligopeptide/dipeptide ABC transporter, ATPase subunit [K12372]
  Psefu_2255: extracellular solute-binding protein family 5 [K13893]
  Psefu_2256: extracellular solute-binding protein family 5 [K13893]
  Psefu_2254: binding-protein-dependent transport systems inner membrane component [K13894]
  Psefu_2253: binding-protein-dependent transport systems inner membrane component [K13895]
  Psefu_2252: Nickel-transporting ATPase., Fe(3+)-transporting ATPase [K13896]
  Psefu_1492: periplasmic binding protein [K25286]
  Psefu_1493: transport system permease protein [K23186]
  Psefu_1494: transport system permease protein [K23187]
  Psefu_1495: Iron-chelate-transporting ATPase [K23188; EC 7.2.2.17, 7.2.2.-]
  Psefu_3446: periplasmic binding protein [K23227]
  Psefu_1813: periplasmic solute binding protein [K09815]
  Psefu_4317: periplasmic solute binding protein [K09815]
  Psefu_1811: ABC-3 protein [K09816]
  Psefu_4320: ABC-3 protein [K09816]
  Psefu_1812: ABC transporter related protein [K09817; EC 7.2.2.20]
  Psefu_4319: Phosphonate-transporting ATPase [K09817; EC 7.2.2.20]
  Psefu_2891: lipoprotein releasing system, transmembrane protein, LolC/E family [K09808]
  Psefu_2893: lipoprotein releasing system, transmembrane protein, LolC/E family [K09808]
  Psefu_2892: lipoprotein releasing system, ATP-binding protein [K09810; EC 7.6.2.-]
  Psefu_1959: heme exporter protein CcmD [K02196]
  Psefu_1958: heme exporter protein CcmC [K02195]
  Psefu_1957: heme exporter protein CcmB [K02194]
  Psefu_1956: heme exporter protein CcmA [K02193; EC 7.6.2.5]
  Psefu_3317: permease YjgP/YjgQ family protein [K07091]
  Psefu_3316: permease YjgP/YjgQ family protein [K11720]
  Psefu_3674: Sulfate-transporting ATPase [K06861; EC 7.5.2.5]
  Psefu_0179: protein of unknown function DUF214 [K09811]
  Psefu_0178: cell division ATP-binding protein FtsE [K09812]
  Psefu_4170: lipid A ABC exporter, fused ATPase and inner membrane subunits MsbA [K11085; EC 7.5.2.6]
  Psefu_2999: Beta-glucan-transporting ATPase [K18893]
  Psefu_4465: type I secretion system ATPase [K12541]
  Psefu_3261: type I secretion system ATPase [K12541]
  Psefu_3911: type I secretion system ATPase [K12536]
  Psefu_1609: ABC transporter domain-containing protein [K02471]

This pathway is ABC transporters - Pseudomonas fulva.
KEGG pathway pfv02010
Class: Environmental Information Processing > Membrane transport

The ATP-binding cassette (ABC) transporters form one of the largest known protein families, and are widespread in bacteria, archaea, and eukaryotes. They couple ATP hydrolysis to active transport of a wide variety of substrates such as ions, sugars, lipids, sterols, peptides, proteins, and drugs. The structure of a prokaryotic ABC transporter usually consists of three components; typically two integral membrane proteins each having six transmembrane segments, two peripheral proteins that bind and hydrolyze ATP, and a periplasmic (or lipoprotein) substrate-binding protein. Many of the genes for the three components form operons as in fact observed in many bacterial and archaeal genomes. On the other hand, in a typical eukaryotic ABC transporter, the membrane spanning protein and the ATP-binding protein are fused, forming a multi-domain protein with the membrane-spanning domain (MSD) and the nucleotide-binding domain (NBD).
